Pathway: beta-Lactam resistance - Brevundimonas vitis
KEGG pathway bvit01501
Organism: Brevundimonas vitis (Prokaryotes > Bacteria > Alphaproteobacteria > Brevundimonas)
Derived from the reference map by orthology, which does not show that the pathway is active here.
Class: Human Diseases > Drug resistance: antimicrobial

## Interactions and regulation (reference wiring, genes placed by orthology)
Key: -> activation, -| inhibition, => induced expression, =| repressed expression, --- binding, -+- dissociation, ..> indirect effect, -/- lost interaction, ... state change.
bla -| beta-Lactam antibiotics
beta-Lactam antibiotics -| JIP62_03385 [mrcA]/JIP62_10275 [mrcA]; mrdA; JIP62_13485 [ftsI]; the complex of JIP62_04005 [acrB]/JIP62_08370 [acrB] + JIP62_04010 [acrA]/JIP62_08375 [acrA] + JIP62_14835 [tolC]
beta-Lactam antibiotics -> JIP62_10015 [ampG] (indirect effect)
JIP62_10015 [ampG] -> nagZ (indirect effect)

## Genes
JIP62_10015: MFS transporter [K08218]
nagZ (JIP62_04980): beta-N-acetylhexosaminidase [K01207; EC 3.2.1.52]
bla (JIP62_13425): class [K17836; EC 3.5.2.6]
JIP62_04010: efflux RND transporter periplasmic adaptor subunit [K03585]
JIP62_08375: efflux RND transporter periplasmic adaptor subunit [K03585]
JIP62_04005: efflux RND transporter permease subunit [K18138]
JIP62_08370: efflux RND transporter permease subunit [K18138]
JIP62_14835: TolC family outer membrane protein [K12340]
JIP62_03385: penicillin-binding protein 1A [K05366; EC 2.4.99.28, 3.4.16.4]
JIP62_10275: PBP1A family penicillin-binding protein [K05366; EC 2.4.99.28, 3.4.16.4]
mrdA (JIP62_01535): penicillin-binding protein 2 [K05515; EC 3.4.16.4]
JIP62_13485: penicillin-binding protein 2 [K03587; EC 3.4.16.4]
